Pathway: Oxytocin signaling pathway - Muntiacus reevesi (Reeves' muntjac)
KEGG pathway mree04921
Organism: Muntiacus reevesi (Reeves' muntjac) (Eukaryotes > Animals > Mammals > Artiodactyla)
The steps and any description are KEGG's general ones. This genome's genes are matched to them by orthology.
Class: Organismal Systems > Endocrine system

## Interactions and regulation (reference wiring, genes placed by orthology)
  Key: -> activation, -| inhibition, => induced expression, =| repressed expression, --- binding, -+- dissociation, ..> indirect effect, -/- lost interaction, ... state change.
  MAP2K5 -> MAPK7 (phosphorylation)
  MAPK7 => PTGS2; MEF2C; JUN; CCND1; FOS; ELK1
  OXT -> OXTR
  OXTR -> 136148660 [GNAQ]; GNAS/136159457 [GNAS]; GNAI3 group (GNAI3, GNAI2, GNAI1, GNAO1); CACNA1C group (CACNA1C, CACNA1D, CACNA1F, CACNA1S, CACNB1, CACNB2, CACNA2D1, CACNA2D2, CACNA2D3, CACNA2D4, CACNG1, CACNG2, CACNG3, CACNG4, CACNG5, CACNG6, CACNG7, CACNG8)
  OXTR -> RHOA (indirect effect)
  136148660 [GNAQ] -> HRAS/KRAS/NRAS; PLCB1 group (PLCB1, PLCB4, PLCB3, PLCB2)
  136148660 [GNAQ] -| KCNJ2/KCNJ12/KCNJ14
  HRAS/KRAS/NRAS -> RAF1
  RAF1 -> MAP2K1/MAP2K2 (phosphorylation)
  MAP2K1/MAP2K2 -> MAPK1/MAPK3 (phosphorylation)
  MAPK1/MAPK3 -> PLA2G4A group (PLA2G4A, PLA2G4F, PLA2G4B, PLA2G4D, PLA2G4E) (phosphorylation)
  MAPK1/MAPK3 => PTGS2; MEF2C; JUN; CCND1; FOS; ELK1
  PLA2G4A group -> Arachidonate
  PLCB1 group -> Diacylglycerol; D-myo-Inositol 1,4,5-trisphosphate
  D-myo-Inositol 1,4,5-trisphosphate -> ITPR1/ITPR2/ITPR3
  Diacylglycerol -> PRKCA/PRKCB/PRKCG
  PRKCA/PRKCB/PRKCG -> CD38; EEF2K
  PRKCA/PRKCB/PRKCG -> RAF1 (phosphorylation)
  CD38 -> Cyclic ADP-ribose
  Cyclic ADP-ribose -> TRPM2; RYR1/RYR2/RYR3
  EEF2K -| EEF2 (phosphorylation)
  RHOA -> ROCK1/ROCK2
  ROCK1/ROCK2 -| PPP1CC group (PPP1CC, PPP1CB, PPP1CA, PPP1R12A, PPP1R12B) (phosphorylation)
  PPP1CC group -> MYL6B/MYL6/MYL9 (dephosphorylation)
  GNAI3 group -> KCNJ3 group (KCNJ3, KCNJ6, KCNJ9, KCNJ5)
  GNAI3 group -| ADCY1 group (ADCY1, ADCY2, ADCY3, ADCY4, ADCY5, ADCY6, ADCY7, ADCY8, ADCY9)
  GNAI3 group -> PLCB1 group; PIK3CG/PIK3R6/PIK3R5; SRC (indirect effect)
  ADCY1 group -> 3',5'-Cyclic AMP
  3',5'-Cyclic AMP -> PRKACB/PRKACA
  PIK3CG/PIK3R6/PIK3R5 -> EGFR (indirect effect)
  EGFR -> MAPK1/MAPK3 (indirect effect)
  MAPK1/MAPK3 => CDKN1A
  PLCB1 group -> EGFR (indirect effect)
  SRC -> EGFR (indirect effect)
  GNAS/136159457 [GNAS] -> ADCY1 group
  Calcium cation -> PRKCA/PRKCB/PRKCG; CALM3 group (CALM3, CALM2, CALML6, CALML4, CALM1, 136145676 [CALM], 136158488 [CALM], 136160686 [CALM])
  CALM3 group -> PPP3CA group (PPP3CA, PPP3CB, PPP3CC, PPP3R1, PPP3R2); CAMKK2; CAMK1D group (CAMK1D, CAMK1, CAMK1G, CAMK2D, CAMK2A, CAMK2G, CAMK2B, CAMK4); MYLK4 group (MYLK4, MYLK2, MYLK3, MYLK)
  PPP3CA group -> NFATC1 group (NFATC1, NFATC2, NFATC3, NFATC4) (dephosphorylation)
  NFATC1 group => PTGS2; RGS2
  CAMK1D group -> NOS3
  NOS3 -> Nitric oxide
  Nitric oxide -> GUCY1A1 group (GUCY1A1, GUCY1A2, GUCY1B1, 136144118 [GUCY1B])
  GUCY1A1 group -> 3',5'-Cyclic GMP
  CAMKK2 -> PRKAA1 group (PRKAA1, PRKAA2, PRKAB1, PRKAB2, PRKAG3, PRKAG1, PRKAG2)
  MYLK4 group -> MYL6B/MYL6/MYL9 (phosphorylation)
  NPPA -> NPR1/NPR2
  NPR1/NPR2 -> 3',5'-Cyclic GMP
  ACTG1/ACTB --- MYL6B/MYL6/MYL9

## Genes
  MYLK4 (136151533): myosin-light-chain kinase [K00907; EC 2.7.11.18]
  MYLK2 (136159496): myosin-light-chain kinase [K00907; EC 2.7.11.18]
  MYLK3 (136160951): myosin-light-chain kinase [K00907; EC 2.7.11.18]
  MYLK (136173662): myosin-light-chain kinase [K00907; EC 2.7.11.18]
  CD38 (136152989): ADP-ribosyl cyclase 1 [K01242; EC 3.2.2.6, 2.4.99.20]
  136145676: calmodulin-1-like [K02183]
  136158488: calmodulin-like [K02183]
  136160686: calmodulin-1-like [K02183]
  CALM3 (136161478): (RefSeq) calmodulin-3 [K02183]
  CALM2 (136164408): (RefSeq) calmodulin-2 isoform X1 [K02183]
  CALML6 (136169377): (RefSeq) LOW QUALITY PROTEIN: calmodulin-like protein 6 [K02183]
  CALML4 (136171819): (RefSeq) calmodulin-like protein 4 [K02183]
  CALM1 (136172483): (RefSeq) calmodulin-1 isoform X1 [K02183]
  PRKCA (136150080): classical protein kinase C alpha type [K02677; EC 2.7.11.13]
  HRAS (136168910): (RefSeq) GTPase HRas isoform X1 [K02833]
  EEF2 (136155859): (RefSeq) elongation factor 2 [K03234]
  OXTR (136166657): oxytocin receptor [K04229]
  PRKACB (136149744): protein kinase A [K04345; EC 2.7.11.11]
  PRKACA (136155647): protein kinase A [K04345; EC 2.7.11.11]
  PPP3CA (136147782): serine/threonine-protein phosphatase 2B catalytic subunit [K04348; EC 3.1.3.16]
  PPP3CB (136159867): serine/threonine-protein phosphatase 2B catalytic subunit [K04348; EC 3.1.3.16]
  PPP3CC (136176916): serine/threonine-protein phosphatase 2B catalytic subunit [K04348; EC 3.1.3.16]
  EGFR (136166522): (RefSeq) epidermal growth factor receptor [K04361; EC 2.7.10.1]
  RAF1 (136166927): RAF proto-oncogene serine/threonine-protein kinase [K04366; EC 2.7.11.1]
  MAP2K1 (136172493): mitogen-activated protein kinase kinase 1 [K04368; EC 2.7.12.2]
  MAP2K2 (136155856): mitogen-activated protein kinase kinase 2 [K04369; EC 2.7.12.2]
  MAPK1 (136145840): (RefSeq) mitogen-activated protein kinase 1 isoform X1 [K04371; EC 2.7.11.24]
  MAPK3 (136160648): (RefSeq) mitogen-activated protein kinase 3 [K04371; EC 2.7.11.24]
  ELK1 (136153355): ETS domain-containing protein Elk-1 [K04375]
  FOS (136172015): proto-oncogene protein c-fos [K04379]
  NFATC1 (136166227): nuclear factor of activated T-cells, cytoplasmic 1 [K04446]
  JUN (136151139): transcription factor AP-1 [K04448]
  MEF2C (136159501): MADS-box transcription enhancer factor 2C [K04454]
  MAP2K5 (136171816): mitogen-activated protein kinase kinase 5 [K04463; EC 2.7.12.2]
  MAPK7 (136150256): mitogen-activated protein kinase 7 [K04464; EC 2.7.11.24]
  CCND1 (136169829): G1/S-specific cyclin-D1 [K04503]
  RHOA (136166831): (RefSeq) transforming protein RhoA [K04513]
  ROCK1 (136166358): Rho-associated protein kinase 1 [K04514; EC 2.7.11.39]
  CAMK2D (136147825): calcium/calmodulin-dependent protein kinase (CaM kinase) II [K04515; EC 2.7.11.17]
  CAMK2A (136156276): calcium/calmodulin-dependent protein kinase (CaM kinase) II [K04515; EC 2.7.11.17]
  CAMK2G (136159879): calcium/calmodulin-dependent protein kinase (CaM kinase) II [K04515; EC 2.7.11.17]
  CAMK2B (136170272): calcium/calmodulin-dependent protein kinase (CaM kinase) II [K04515; EC 2.7.11.17]
  GNAO1 (136160996): (RefSeq) guanine nucleotide-binding protein G(o) subunit alpha isoform X1 [K04534]
  GNAI3 (136147969): (RefSeq) guanine nucleotide-binding protein G(i) subunit alpha-3 [K04630]
  GNAI2 (136166807): (RefSeq) guanine nucleotide-binding protein G(i) subunit alpha-2 [K04630]
  GNAI1 (136171075): (RefSeq) guanine nucleotide-binding protein G(i) subunit alpha-1 [K04630]
  GNAS (136159455): (RefSeq) guanine nucleotide-binding protein G(s) subunit alpha isoforms XLas isoform X1 [K04632]
  136159457: neuroendocrine secretory protein 55 [K04632]
  136148660: guanine nucleotide-binding protein G(q) subunit alpha [K04634]
  CACNA1C (136173493): voltage-dependent calcium channel L type alpha-1C [K04850]
  CACNA1D (136166740): voltage-dependent calcium channel L type alpha-1D [K04851]
  CACNA1F (136153227): voltage-dependent calcium channel L type alpha-1F [K04853]
  CACNA1S (136168641): voltage-dependent calcium channel L type alpha-1S [K04857]
  CACNA2D1 (136171221): voltage-dependent calcium channel alpha-2/delta-1 [K04858]
  CACNA2D2 (136166793): voltage-dependent calcium channel alpha-2/delta-2 [K04859]
  CACNA2D3 (136167793): voltage-dependent calcium channel alpha-2/delta-3 [K04860]
  CACNA2D4 (136169056): voltage-dependent calcium channel alpha-2/delta-4 [K04861]
  CACNB1 (136149561): voltage-dependent calcium channel beta-1 [K04862]
  CACNB2 (136159236): voltage-dependent calcium channel beta-2 [K04863]
  CACNG1 (136150033): voltage-dependent calcium channel gamma-1 [K04866]
  CACNG2 (136159339): voltage-dependent calcium channel gamma-2 [K04867]
  CACNG3 (136160612): voltage-dependent calcium channel gamma-3 [K04868]
  CACNG4 (136149813): voltage-dependent calcium channel gamma-4 [K04869]
  CACNG5 (136149356): voltage-dependent calcium channel gamma-5 [K04870]
  CACNG6 (136161723): voltage-dependent calcium channel gamma-6 [K04871]
  CACNG7 (136158934): voltage-dependent calcium channel gamma-7 [K04872]
  CACNG8 (136158935): voltage-dependent calcium channel gamma-8 [K04873]
  ITPR1 (136166665): inositol 1,4,5-triphosphate receptor type 1 [K04958]
  ITPR2 (136171442): inositol 1,4,5-triphosphate receptor type 2 [K04959]
  ITPR3 (136151886): inositol 1,4,5-triphosphate receptor type 3 [K04960]
  RYR1 (136161303): (RefSeq) ryanodine receptor 1 isoform X1 [K04961]
  RYR2 (136159722): ryanodine receptor 2 [K04962]
  RYR3 (136172605): ryanodine receptor 3 [K04963]
  TRPM2 (136173347): transient receptor potential cation channel subfamily M member 2 [K04977; EC 3.6.1.13]
  KCNJ2 (136149775): potassium inwardly-rectifying channel subfamily J member 2 [K04996]
  KCNJ3 (136163435): potassium inwardly-rectifying channel subfamily J member 3 [K04997]
  KCNJ5 (136169265): potassium inwardly-rectifying channel subfamily J member 5 [K04999]
  KCNJ6 (136173603): potassium inwardly-rectifying channel subfamily J member 6 [K05000]
  KCNJ9 (136161035): potassium inwardly-rectifying channel subfamily J member 9 [K05002]
  KCNJ12 (136149844): potassium inwardly-rectifying channel subfamily J member 12/18 [K05005]
  KCNJ14 (136158859): potassium inwardly-rectifying channel subfamily J member 14 [K05007]
  OXT (136157880): oxytocin-neurophysin 1 [K05243]
  ACTG1 (136149337): (RefSeq) actin, cytoplasmic 2 [K05692]
  ACTB (136160283): (RefSeq) actin, cytoplasmic 1 [K05692]
  SRC (136159577): tyrosine-protein kinase Src [K05704; EC 2.7.10.2]
  PLCB1 (136159066): phosphatidylinositol phospholipase C, beta [K05858; EC 3.1.4.11]
  PLCB4 (136159067): phosphatidylinositol phospholipase C, beta [K05858; EC 3.1.4.11]
  PLCB3 (136169686): phosphatidylinositol phospholipase C, beta [K05858; EC 3.1.4.11]
  PLCB2 (136171707): phosphatidylinositol phospholipase C, beta [K05858; EC 3.1.4.11]
  CAMK4 (136169176): calcium/calmodulin-dependent protein kinase IV [K05869; EC 2.7.11.17]
  PPP3R1 (136164275): serine/threonine-protein phosphatase 2B regulatory subunit [K06268]
  PPP3R2 (136176296): serine/threonine-protein phosphatase 2B regulatory subunit [K06268]
  PPP1CC (136145782): serine/threonine-protein phosphatase PP1 catalytic subunit [K06269; EC 3.1.3.16]
  PPP1CB (136164118): serine/threonine-protein phosphatase PP1 catalytic subunit [K06269; EC 3.1.3.16]
  PPP1CA (136169795): serine/threonine-protein phosphatase PP1 catalytic subunit [K06269; EC 3.1.3.16]
  PPP1R12A (136167017): protein phosphatase 1 regulatory subunit 12A [K06270]
  CDKN1A (136151340): cyclin-dependent kinase inhibitor 1A [K06625]
  PRKAA1 (136146518): 5'-AMP-activated protein kinase, catalytic alpha subunit [K07198; EC 2.7.11.31]
  PRKAA2 (136151160): 5'-AMP-activated protein kinase, catalytic alpha subunit [K07198; EC 2.7.11.31]
  PRKAB1 (136145880): 5'-AMP-activated protein kinase, regulatory beta subunit [K07199]
  PRKAB2 (136146712): 5'-AMP-activated protein kinase, regulatory beta subunit [K07199]
  PRKAG3 (136163214): 5'-AMP-activated protein kinase, regulatory gamma subunit [K07200]
  PRKAG1 (136167168): 5'-AMP-activated protein kinase, regulatory gamma subunit [K07200]
  PRKAG2 (136170900): 5'-AMP-activated protein kinase, regulatory gamma subunit [K07200]
  CAMKK2 (136145601): calcium/calmodulin-dependent protein kinase kinase 2 [K07359; EC 2.7.11.17]
  KRAS (136171512): GTPase KRas [K07827]
  NRAS (136147215): (RefSeq) GTPase NRas [K07828]
  ADCY1 (136170758): adenylate cyclase 1 [K08041; EC 4.6.1.1]
  ADCY2 (136146346): adenylate cyclase 2 [K08042; EC 4.6.1.1]
  ADCY3 (136163880): adenylate cyclase 3 [K08043; EC 4.6.1.1]
  ADCY4 (136171924): adenylate cyclase 4 [K08044; EC 4.6.1.1]
  ADCY5 (136173235): adenylate cyclase 5 [K08045; EC 4.6.1.1]
  ADCY6 (136167174): adenylate cyclase 6 [K08046; EC 4.6.1.1]
  ADCY7 (136160968): adenylate cyclase 7 [K08047; EC 4.6.1.1]
  ADCY8 (136144946): adenylate cyclase 8 [K08048; EC 4.6.1.1]
  ADCY9 (136160490): adenylate cyclase 9 [K08049; EC 4.6.1.1]
  EEF2K (136160596): elongation factor 2 kinase [K08292; EC 2.7.11.20]
  CAMK1D (136159144): calcium/calmodulin-dependent protein kinase I [K08794; EC 2.7.11.17]
  CAMK1 (136166642): calcium/calmodulin-dependent protein kinase I [K08794; EC 2.7.11.17]
  CAMK1G (136169475): calcium/calmodulin-dependent protein kinase I [K08794; EC 2.7.11.17]
  PTGS2 (136168578): prostaglandin-endoperoxide synthase 2 [K11987; EC 1.14.99.1]
  GUCY1A1 (136145633): guanylate cyclase soluble subunit alpha [K12318; EC 4.6.1.2]
  GUCY1A2 (136174980): guanylate cyclase soluble subunit alpha [K12318; EC 4.6.1.2]
  136144118: guanylate cyclase soluble subunit beta [K12319; EC 4.6.1.2]
  GUCY1B1 (136145546): guanylate cyclase soluble subunit beta [K12319; EC 4.6.1.2]
  NPR1 (136145509): atrial natriuretic peptide receptor 1 [K12323; EC 4.6.1.2]
  NPR2 (136148285): atrial natriuretic peptide receptor 2 [K12324; EC 4.6.1.2]
  PPP1R12B (136168653): protein phosphatase 1 regulatory subunit 12B [K12329]
  NPPA (136169367): natriuretic peptide A [K12334]
  MYL6B (136167341): (RefSeq) myosin light chain 6B [K12751]
  MYL6 (136167342): (RefSeq) myosin light polypeptide 6 isoform X1 [K12751]
  MYL9 (136159560): (RefSeq) myosin regulatory light polypeptide 9 [K12755]
  NOS3 (136170875): nitric-oxide synthase, endothelial [K13242; EC 1.14.13.39]
  PLA2G4A (136169449): cytosolic phospholipase A2 [K16342; EC 3.1.1.4]
  PLA2G4F (136171591): cytosolic phospholipase A2 [K16342; EC 3.1.1.4]
  PLA2G4B (136171701): cytosolic phospholipase A2 [K16342; EC 3.1.1.4]
  PLA2G4D (136172223): cytosolic phospholipase A2 [K16342; EC 3.1.1.4]
  PLA2G4E (136172613): cytosolic phospholipase A2 [K16342; EC 3.1.1.4]
  NFATC2 (136159698): nuclear factor of activated T-cells, cytoplasmic 2 [K17332]
  NFATC3 (136161099): nuclear factor of activated T-cells, cytoplasmic 3 [K17333]
  NFATC4 (136171432): nuclear factor of activated T-cells, cytoplasmic 4 [K17334]
  ROCK2 (136163840): Rho-associated protein kinase 2 [K17388; EC 2.7.11.39]
  RGS2 (136168967): regulator of G-protein signaling 2 [K18154]
  PRKCB (136157384): classical protein kinase C beta type [K19662; EC 2.7.11.13]
  PRKCG (136158932): classical protein kinase C gamma type [K19663; EC 2.7.11.13]
  PIK3CG (136170996): phosphatidylinositol-4,5-bisphosphate 3-kinase catalytic subunit gamma [K21289; EC 2.7.1.153]
  PIK3R6 (136149727): phosphoinositide-3-kinase regulatory subunit 5/6 [K21290]
  PIK3R5 (136149861): phosphoinositide-3-kinase regulatory subunit 5/6 [K21290]
